One subsystem of KBase model GCF_000470655.1, a genome-scale metabolic model of Halorhabdus tiamatea SARL4B: 7 reactions and 7 genes.
The model file names no subsystems; reactions are grouped by the subsystem or pathway that their identifiers have in BiGG, VMH, KEGG or MetaCyc, so a group may be only a fragment of its pathway.

1. Succinate:CoA ligase (ADP-forming), EC 6.2.1.5
   ATP + CoA + Succinate ⇌ ADP + Phosphate + Succinyl-CoA  (cytosol)
   Genes: sucD and sucC
   KEGG R00405

2. (S)-malate hydro-lyase (fumarate-forming), EC 4.2.1.2
   L-Malate ⇌ H2O + Fumarate  (cytosol)
   Genes: HTIA_RS11885
   KEGG R01082

3. Isocitrate:NADP+ oxidoreductase (decarboxylating), EC 1.1.1.42
   NADP + Isocitrate ⇌ NADPH + H+ + Oxalosuccinate  (cytosol)
   Genes: icd
   KEGG R01899

4. oxalosuccinate carboxy-lyase (2-oxoglutarate-forming), EC 1.1.1.42, 4.1.1.-
   H+ + Oxalosuccinate → CO2 + 2-Oxoglutarate  (cytosol)
   Genes: icd
   KEGG R00268

5. isocitrate hydro-lyase (cis-aconitate-forming), EC 4.2.1.3
   Isocitrate ⇌ H2O + cis-Aconitate  (cytosol)
   Genes: HTIA_RS09205
   KEGG R01900

6. citrate hydro-lyase (cis-aconitate-forming), EC 4.2.1.3, 4.2.1.4
   Citrate ⇌ H2O + cis-Aconitate  (cytosol)
   Genes: HTIA_RS09205
   KEGG R01325

7. acetyl-CoA:oxaloacetate C-acetyltransferase (thioester-hydrolysing), EC 2.3.3.1, 2.3.3.16, 2.3.3.3
   H2O + Acetyl-CoA + Oxaloacetate → CoA + H+ + Citrate  (cytosol)
   Genes: HTIA_RS11410 and citZ
   KEGG R00351

Genes: icd, sucD, sucC, HTIA_RS11885, HTIA_RS09205, HTIA_RS11410, citZ

Subsystem: Citrate cycle (TCA cycle)